A KEGG organism pathway
Organism: Delphinapterus leucas (beluga whale) (Eukaryotes > Animals > Mammals > Artiodactyla)
Genes are placed on KEGG's reference pathway by orthology. The organism may not use every step.

Interactions and regulation (reference wiring, genes placed by orthology)
MDM2 inhibits TP53.
CREBBP/EP300 inhibits TP53.
PSMC1 inhibits RB1.

Genes
PKM (111177785): pyruvate kinase PKM isoform X1 [K00873; EC 2.7.1.40]
PIK3CA (111173839): phosphatidylinositol 4,5-bisphosphate 3-kinase catalytic subunit alpha isoform [K00922; EC 2.7.1.153]
PIK3CB (111179235): phosphatidylinositol 4,5-bisphosphate 3-kinase catalytic subunit beta isoform isoform X1 [K00922; EC 2.7.1.153]
PIK3CD (111187262): phosphatidylinositol 4,5-bisphosphate 3-kinase catalytic subunit delta isoform [K00922; EC 2.7.1.153]
CDK1 (111167618): cyclin-dependent kinase 1 [K02087; EC 2.7.11.22, 2.7.11.23]
CDK4 (111173824): cyclin-dependent kinase 4 isoform X1 [K02089; EC 2.7.11.22]
CDK6 (111180943): cyclin-dependent kinase 6 isoform X1 [K02091; EC 2.7.11.22]
ATP6V0D2 (111164943): V-type proton ATPase subunit d 2 [K02146]
ATP6V0D1 (111179634): V-type proton ATPase subunit d 1 isoform X1 [K02146]
BAD (111183810): bcl2-associated agonist of cell death [K02158]
BAX (111180640): apoptosis regulator BAX isoform X1 [K02159]
CASP3 (111173401): caspase-3 isoform X1 [K02187; EC 3.4.22.56]
CDK2 (111173897): cyclin-dependent kinase 2 isoform X1 [K02206; EC 2.7.11.22]
CHEK1 (111167465): serine/threonine-protein kinase Chk1 isoform X1 [K02216; EC 2.7.11.1]
POLB (111173554): DNA polymerase beta isoform X1 [K02330; EC 2.7.7.7, 4.2.99.-]
NFKB1 (111179110): nuclear factor NF-kappa-B p105 subunit isoform X1 [K02580]
PIK3R2 (111166652): phosphatidylinositol 3-kinase regulatory subunit beta [K02649]
PIK3R3 (111175760): phosphatidylinositol 3-kinase regulatory subunit gamma isoform X1 [K02649]
PIK3R1 (111185984): phosphatidylinositol 3-kinase regulatory subunit alpha isoform X1 [K02649]
HRAS (111170340): GTPase HRas isoform X1 [K02833]
PSMC1 (111176166): 26S proteasome regulatory subunit 4 isoform X1 [K03062]
TBPL1 (111165948): TATA box-binding protein-like protein 1 [K03120]
TBP (111168028): TATA-box-binding protein [K03120]
TBPL2 (111173316): TATA box-binding protein-like protein 2 [K03120]
GTF2A1L (111174779): TFIIA-alpha and beta-like factor [K03122]
GTF2A1 (111176192): transcription initiation factor IIA subunit 1 [K03122]
GTF2A2 (111177676): transcription initiation factor IIA subunit 2 [K03123]
GTF2B (111164028): transcription initiation factor IIB [K03124]
GTF2E1 (111168965): general transcription factor IIE subunit 1 [K03136]
GTF2E2 (111173477): transcription initiation factor IIE subunit beta [K03137]
GTF2H1 (111179861): general transcription factor IIH subunit 1 [K03141]
GTF2H3 (111186920): general transcription factor IIH subunit 3 isoform X1 [K03143]
GTF2H4 (111170695): general transcription factor IIH subunit 4 isoform X1 [K03144]
LTBR (111176661): tumor necrosis factor receptor superfamily member 3 [K03159]
TRADD (111179654): tumor necrosis factor receptor type 1-associated DEATH domain protein [K03171]
TRAF1 (111177267): TNF receptor-associated factor 1 [K03172]
TRAF2 (111177009): TNF receptor-associated factor 2 [K03173; EC 2.3.2.27]
TRAF3 (111176049): TNF receptor-associated factor 3 isoform X1 [K03174]
CDC20 (111175700): cell division cycle protein 20 homolog [K03363]
SKP2 (111187525): S-phase kinase-associated protein 2 isoform X1 [K03875]
C3 (111166019): complement C3 isoform X1 [K03990]
CCR3 (111174478): C-C chemokine receptor type 3 [K04178]
CCR4 (111164323): C-C chemokine receptor type 4 [K04179]
111174480: C-C chemokine receptor type 5 [K04180]
CCR8 (111169458): C-C chemokine receptor type 8 [K04183]
PRKACA (111166674): cAMP-dependent protein kinase catalytic subunit alpha [K04345; EC 2.7.11.11]
PRKACB (111178380): cAMP-dependent protein kinase catalytic subunit beta isoform X1 [K04345; EC 2.7.11.11]
GRB2 (111182833): growth factor receptor-bound protein 2 [K04364]
MAPK1 (111163022): mitogen-activated protein kinase 1 isoform X1 [K04371; EC 2.7.11.24]
MAPK3 (111182181): mitogen-activated protein kinase 3 [K04371; EC 2.7.11.24]
ATF4 (111186212): cyclic AMP-dependent transcription factor ATF-4 isoform X1 [K04374]
SRF (111178847): serum response factor isoform X1 [K04378]
RAC1 (111181886): ras-related C3 botulinum toxin substrate 1 [K04392]
CDC42 (111163214): cell division control protein 42 homolog isoform X1 [K04393]
111175094: LOW QUALITY PROTEIN: cell division control protein 42 homolog [K04393]
CASP8 (111171726): caspase-8 [K04398; EC 3.4.22.61]
MAPKAPK2 (111184749): MAP kinase-activated protein kinase 2 [K04443; EC 2.7.11.1]
JUN (111175871): transcription factor AP-1 [K04448]
ATF2 (111172890): cyclic AMP-dependent transcription factor ATF-2 isoform X1 [K04450]
TP53 (111185755): cellular tumor antigen p53 [K04451]
NFKB2 (111172359): nuclear factor NF-kappa-B p100 subunit isoform X1 [K04469]
CREBBP (111185248): CREB-binding protein isoform X1 [K04498; EC 2.3.1.48]
EP300 (111186470): histone acetyltransferase p300 [K04498; EC 2.3.1.48]
CCND1 (111183632): G1/S-specific cyclin-D1 [K04503]
RHOA (111174398): transforming protein RhoA [K04513]
RBL1 (111184203): retinoblastoma-like protein 1 isoform X1 [K04681]
CDKN2B (111163122): cyclin-dependent kinase 4 inhibitor B [K04685]
STAT3 (111166491): signal transducer and activator of transcription 3 isoform X1 [K04692]
IRF9 (111164116): LOW QUALITY PROTEIN: interferon regulatory factor 9 [K04693]
NFKBIA (111173225): NF-kappa-B inhibitor alpha [K04734]
RELA (111183745): transcription factor p65 isoform X1 [K04735]
IL6ST (111186578): interleukin-6 receptor subunit beta isoform X1 [K05060]
IRF3 (111180609): interferon regulatory factor 3 isoform X1 [K05411]
ACTN1 (111173031): alpha-actinin-1 isoform X1 [K05699]
ACTN4 (111180889): alpha-actinin-4 isoform X1 [K05699]
SRC (111184199): proto-oncogene tyrosine-protein kinase Src isoform X1 [K05704; EC 2.7.10.2]
PXN (111188135): paxillin isoform X5 [K05760]
GSN (111177263): gelsolin isoform X1 [K05768]
SCIN (111181651): adseverin isoform X1 [K05768]
LYN (111165865): tyrosine-protein kinase Lyn isoform X1 [K05854; EC 2.7.10.2]
SYK (111167662): tyrosine-protein kinase SYK isoform X1 [K05855; EC 2.7.10.2]
CREB1 (111171769): cyclic AMP-responsive element-binding protein 1 isoform X1 [K05870]
111170864: recombining binding protein suppressor of hairless isoform X1 [K06053]
RBPJL (111184415): recombining binding protein suppressor of hairless-like protein [K06053]
KAT2B (111164807): LOW QUALITY PROTEIN: histone acetyltransferase KAT2B [K06062; EC 2.3.1.48]
KAT2A (111166266): histone acetyltransferase KAT2A isoform X1 [K06062; EC 2.3.1.48]
SNW1 (111176204): SNW domain-containing protein 1 [K06063]
111164824: histone deacetylase 2-like isoform X1 [K06067; EC 3.5.1.98]
HDAC2 (111164829): histone deacetylase 2 [K06067; EC 3.5.1.98]
HDAC1 (111175514): histone deacetylase 1 isoform X1 [K06067; EC 3.5.1.98]
RB1 (111175081): retinoblastoma-associated protein [K06618]
111163175: cyclin-dependent kinase inhibitor 2A [K06621]
CDKN1B (111176781): cyclin-dependent kinase inhibitor 1B [K06624]
CDKN1A (111178743): cyclin-dependent kinase inhibitor 1 [K06625]
CCNE2 (111180416): G1/S-specific cyclin-E2 isoform X1 [K06626]
CCNE1 (111180958): G1/S-specific cyclin-E1 isoform X1 [K06626]
CCNA1 (111175243): cyclin-A1 [K06627]
CCNA2 (111186072): cyclin-A2 [K06627]
YWHAE (111185838): 14-3-3 protein epsilon [K06630]
MDM2 (111173763): E3 ubiquitin-protein ligase Mdm2 isoform X1 [K06643; EC 2.3.2.27]
MAD1L1 (111169381): mitotic spindle assembly checkpoint protein MAD1 isoform X1 [K06679]
111166690: H-2 class I histocompatibility antigen, Q10 alpha chain-like isoform X1 [K06751]
111170644: BOLA class I histocompatibility antigen, alpha chain BL3-7-like isoform X1 [K06751]
111171394: BOLA class I histocompatibility antigen, alpha chain BL3-7-like [K06751]
IKBKG (111170969): NF-kappa-B essential modulator isoform X1 [K07210]
KRAS (111176851): GTPase KRas [K07827]
NRAS (111179996): GTPase NRas [K07828]
RASA2 (111179252): ras GTPase-activating protein 2 isoform X1 [K08053]
HPN (111181162): serine protease hepsin isoform X1 [K08665; EC 3.4.21.106]
CREB5 (111180225): cyclic AMP-responsive element-binding protein 5 isoform X1 [K09047]
CREB3L3 (111166195): cyclic AMP-responsive element-binding protein 3-like protein 3 [K09048]
CREB3L4 (111167181): cyclic AMP-responsive element-binding protein 3-like protein 4 isoform X1 [K09048]
CREB3L2 (111177962): cyclic AMP-responsive element-binding protein 3-like protein 2 [K09048]
CREB3L1 (111183987): cyclic AMP-responsive element-binding protein 3-like protein 1 [K09048]
CREB3 (111188007): cyclic AMP-responsive element-binding protein 3 [K09048]
ATF6B (111170946): LOW QUALITY PROTEIN: cyclic AMP-dependent transcription factor ATF-6 beta [K09049]
REL (111186525): proto-oncogene c-Rel [K09254]
IRF7 (111170280): interferon regulatory factor 7 isoform X1 [K09447]
DNAJA3 (111185256): DnaJ homolog subfamily A member 3 [K09504]
TRAF5 (111184706): TNF receptor-associated factor 5 isoform X1 [K09849]
PMAIP1 (111180211): phorbol-12-myristate-13-acetate-induced protein 1 [K10131]
CCND2 (111176638): G1/S-specific cyclin-D2 [K10151]
CCND3 (111178811): G1/S-specific cyclin-D3 isoform X1 [K10152]
UBE3A (111187324): ubiquitin-protein ligase E3A isoform X1 [K10587; EC 2.3.2.26]
DDB1 (111183892): DNA damage-binding protein 1 [K10610]
UBR4 (111163402): E3 ubiquitin-protein ligase UBR4 isoform X1 [K10691; EC 2.3.2.27]
JAK1 (111178461): tyrosine-protein kinase JAK1 [K11217; EC 2.7.10.2]
JAK3 (111166590): tyrosine-protein kinase JAK3 [K11218; EC 2.7.10.2]
STAT5A (111166337): signal transducer and activator of transcription 5A isoform X1 [K11223]
STAT5B (111166483): signal transducer and activator of transcription 5B isoform X1 [K11224]
111168445: histone H2B type 1-N [K11252]
111168446: histone H2B type 2-E-like [K11252]
111168448: histone H2B type 1-L-like [K11252]
111168449: histone H2B type 1-L [K11252]
111168460: histone H2B type 1-A-like [K11252]
111168518: histone H2B type 1-B-like [K11252]
111168523: histone H2B type 1-M [K11252]
111168524: histone H2B type 1-like [K11252]
111168525: histone H2B type 1-J-like [K11252]
111168526: histone H2B type 1-K-like [K11252]
111168527: histone H2B type 1-L-like [K11252]
111168528: histone H2B type 1-like [K11252]
111168529: histone H2B type 1-like [K11252]
111168530: histone H2B type 1-like [K11252]
111168544: histone H2B type 1-L-like [K11252]
111168549: histone H2B type 1-A [K11252]
H2BC26 (111169315): histone H2B type 3-B [K11252]
111169736: histone H2B type 2-F isoform X2 [K11252]
111169749: histone H2B type 2-E [K11252]
111171120: late histone H2B.L4-like [K11252]
111171155: histone H2B type 2-E-like [K11252]
H2BK1 (111176743): late histone H2B.L4 [K11252]
111168450: histone H4 [K11254]
111168531: histone H4 [K11254]
111168532: histone H4 [K11254]
111168533: histone H4 [K11254]
111168534: histone H4 [K11254]
111168535: histone H4 [K11254]
111168536: histone H4 [K11254]
111168538: histone H4 [K11254]
111169761: histone H4 [K11254]
H4C16 (111176523): histone H4 [K11254]
HDAC3 (111183021): histone deacetylase 3 [K11404; EC 3.5.1.98]
HDAC8 (111170444): histone deacetylase 8 isoform X1 [K11405; EC 3.5.1.98]
HDAC5 (111170186): histone deacetylase 5 isoform X2 [K11406; EC 3.5.1.98]
HDAC4 (111171987): histone deacetylase 4 isoform X1 [K11406; EC 3.5.1.98]
HDAC6 (111169522): histone deacetylase 6 isoform X1 [K11407; EC 3.5.1.98]
HDAC7 (111174072): histone deacetylase 7 isoform X2 [K11408; EC 3.5.1.98]
HDAC9 (111181827): histone deacetylase 9 isoform X1 [K11409; EC 3.5.1.98]
HDAC11 (111168809): histone deacetylase 11 isoform X2 [K11418; EC 3.5.1.98]
DDX3X (111165537): ATP-dependent RNA helicase DDX3X isoform X1 [K11594; EC 5.6.2.7]
CHD4 (111176670): chromodomain-helicase-DNA-binding protein 4 isoform X1 [K11643; EC 5.6.2.-]
USP7 (111163479): LOW QUALITY PROTEIN: ubiquitin carboxyl-terminal hydrolase 7 [K11838; EC 3.4.19.12]
DLG1 (111172354): disks large homolog 1 isoform X1 [K12076]
EGR2 (111167600): E3 SUMO-protein ligase EGR2 [K12496]
EGR3 (111169021): early growth response protein 3 isoform X1 [K12497]
HNRNPK (111166801): heterogeneous nuclear ribonucleoprotein K isoform X1 [K12886]
BAK1 (111178690): bcl-2 homologous antagonist/killer isoform X1 [K14021]
VDAC3 (111173555): voltage-dependent anion-selective channel protein 3 [K15041]
111187864: voltage-dependent anion channel protein 3 [K15041]
VAC14 (111179539): vacuole morphology and inheritance protein 14 [K15305]
RANBP1 (111162887): Ran-binding protein 1 [K15306]
111171912: nuclear body protein SP140-like protein isoform X1 [K15413]
SND1 (111178810): staphylococcal nuclease domain-containing protein 1 [K15979]
MRPS18B (111170654): 28S ribosomal protein S18b, mitochondrial [K16174]
SCRIB (111165145): LOW QUALITY PROTEIN: protein scribble homolog [K16175]
EIF2AK2 (111174878): interferon-induced, double-stranded RNA-activated protein kinase isoform X1 [K16195; EC 2.7.11.1]
YWHAQ (111164449): 14-3-3 protein theta [K16197]
YWHAZ (111180376): 14-3-3 protein zeta/delta [K16197]
YWHAB (111184144): 14-3-3 protein beta/alpha isoform X1 [K16197]
YWHAH (111162810): 14-3-3 protein eta [K16198]
111175442: 14-3-3 protein gamma-like [K16198]
111179149: 14-3-3 protein gamma-like [K16198]
YWHAG (111182017): 14-3-3 protein gamma [K16198]
RBL2 (111164988): LOW QUALITY PROTEIN: retinoblastoma-like protein 2 [K16332]
HDAC10 (111186360): polyamine deacetylase HDAC10 isoform X1 [K18671; EC 3.5.1.98]

The pathway described above: Viral carcinogenesis - Delphinapterus leucas (beluga whale)
KEGG pathway dle05203
Class: Human Diseases > Cancer: overview
